EMBL GEMs Clostridium thermobutyricum DSM 4928: Oxidative Phosphorylation
Organism: Clostridium thermobutyricum DSM 4928
3 reactions and 5 genes.
The model file names no subsystems; reactions are grouped by the subsystem or pathway that their identifiers have in BiGG, VMH, KEGG or MetaCyc, so a group may be only a fragment of its pathway.

1. Calcium transport via ABC system, EC 3.6.3.8
   ATP [cytosol] + H2O [cytosol] + Calcium [extracellular space] → ADP [cytosol] + Calcium [cytosol] + H+ [cytosol] + Phosphate [cytosol]
   Genes: WP_080024180.1

2. Nitrite Reductase (NADH), EC 1.7.1.4
   5 H+ + 3 NADH + Nitrite → 2 H2O + 3 NAD+ + Ammonium  (cytosol)
   Genes: WP_080023539.1

3. Thioredoxin reductase (NADPH), EC 1.8.1.9
   H+ + NADPH + Oxidized thioredoxin → NADP+ + Reduced thioredoxin  (cytosol)
   Genes: WP_080021815.1 or WP_080023777.1 or WP_080023937.1

Genes: WP_080024180.1, WP_080023539.1, WP_080021815.1, WP_080023777.1, WP_080023937.1